2094119.3 (emmamglass/ProbioticsAndWomensHealth): Phosphonate and phosphinate metabolism
Organism: Mycobacterium basiliense
3 reactions and 4 genes.
The model file names no subsystems; reactions are grouped by the subsystem or pathway that their identifiers have in BiGG, VMH, KEGG or MetaCyc, so a group may be only a fragment of its pathway.
Gene identifiers with a prefix, such as sxi:SXIM_43020, appear to be sequence matches in KEGG and can belong to other species.

reaction | equation | compartment | EC | gene rule | PMID
rxn14043_c: acetyl-CoA:demethylphosphinothricin N-acetyltransferase | Demethylphosphinothricin + Acetyl-CoA <=> N-Adpt + CoA + H+ | cytosol | 2.3.1.-, 2.3.1.183 | sxi:SXIM_43020 | -
rxn13979_c: N-acetyldemethylphosphinothricin:L-alanine:L-alanine ligase(AMP-forming) | N-Adpt + H2O + 3 ATP + 2 L-Alanine <=> N-Acetyldemethylphosphinothricin tripeptide + 3 PPi + 3 AMP + 6 H+ | cytosol | - | ag:CAJ14039 | -
rxn00228_c: Phosphonoacetate phosphonohydrolase | Fosfonet + H2O => Phosphate + Acetate + H+ | cytosol | 3.11.1.2 | salu:DC74_7218 or kbs:EPA93_07555 | -

Genes: sxi:SXIM_43020, salu:DC74_7218, kbs:EPA93_07555, ag:CAJ14039